A KEGG organism pathway
Organism: Moniliophthora perniciosa (Eukaryotes > Fungi > Basidiomycetes > Agaricomycetes)
The steps and any description are KEGG's general ones. This genome's genes are matched to them by orthology.

Reaction sequence 1
Step 1: Glycine + Lipoylprotein <=> [Protein]-S8-aminomethyldihydrolipoyllysine + CO2 (R03425, EC 1.4.4.2). Catalysed by glycine cleavage system P protein (glycine dehydrogenase): MPER_11052.
Step 2: [Protein]-S8-aminomethyldihydrolipoyllysine + Tetrahydrofolate <=> Dihydrolipoylprotein + 5,10-Methylenetetrahydrofolate + Ammonia (R04125, EC 2.1.2.10). Catalysed by glycine cleavage system T protein (aminomethyltransferase): MPER_08263.
Step 3: Dihydrolipoylprotein <=> Lipoylprotein. Dihydrolipoylprotein + NAD+ <=> Lipoylprotein + NADH + H+ (R03815, EC 1.8.1.4). Catalysed by dihydrolipoyl dehydrogenase: MPER_13026.
Step 4: From the substrate of step 2: Glycine + Tetrahydrofolate => Ammonia + 5,10-Methylenetetrahydrofolate. Glycine + Tetrahydrofolate + NAD+ <=> 5,10-Methylenetetrahydrofolate + Ammonia + CO2 + NADH + H+ (R01221, EC 1.4.1.27). Catalysed by glycine cleavage system P protein (glycine dehydrogenase): MPER_11052; dihydrolipoyl dehydrogenase: MPER_13026; glycine cleavage system T protein (aminomethyltransferase): MPER_08263.

Reaction sequence 2 (genes listed for only part of it)
Step 1: Octanoyl-[acp] => [Lipoyl-carrier protein E2]-N6-octanoyl-L-lysine. Reaction R12427. No gene is listed for this step.
Step 2: [Lipoyl-carrier protein E2]-N6-octanoyl-L-lysine => Enzyme N6-(dihydrolipoyl)lysine. [Lipoyl-carrier protein E2]-N6-octanoyl-L-lysine + [Fe-S] cluster scaffold protein carrying a [4Fe-4S]2+ cluster + 2 S-Adenosyl-L-methionine + 2 Reduced [2Fe-2S] ferredoxin + 8 H+ <=> Enzyme N6-(dihydrolipoyl)lysine + [Fe-S] cluster scaffold protein + 2 Hydrogen sulfide + 4 Fe2+ + 2 L-Methionine + 2 5'-Deoxyadenosine + 2 Oxidized [2Fe-2S] ferredoxin (R12423, EC 2.8.1.8). Catalysed by lipoyl synthase: MPER_02718.
Step 3: From the substrate of step 1: Octanoyl-[acp] => [Glycine cleavage system H]-N6-octanoyl-L-lysine. Reaction R12428. No gene is listed for this step.
Step 4: [Glycine cleavage system H]-N6-octanoyl-L-lysine => Dihydrolipoylprotein. [Glycine cleavage system H]-N6-octanoyl-L-lysine + [Fe-S] cluster scaffold protein carrying a [4Fe-4S]2+ cluster + 2 S-Adenosyl-L-methionine + 2 Reduced [2Fe-2S] ferredoxin + 8 H+ <=> Dihydrolipoylprotein + [Fe-S] cluster scaffold protein + 2 Hydrogen sulfide + 4 Fe2+ + 2 L-Methionine + 2 5'-Deoxyadenosine + 2 Oxidized [2Fe-2S] ferredoxin (R12424, EC 2.8.1.8). Catalysed by lipoyl synthase: MPER_02718.

Further reactions
* Pyruvate + Thiamin diphosphate => 2-(alpha-Hydroxyethyl)thiamine diphosphate. Pyruvate + Thiamin diphosphate <=> 2-(alpha-Hydroxyethyl)thiamine diphosphate + CO2 (R00014, EC 1.2.4.1). Catalysed by pyruvate dehydrogenase E1 component subunit beta: MPER_10134.
* 2-(alpha-Hydroxyethyl)thiamine diphosphate + Enzyme N6-(lipoyl)lysine <=> [Dihydrolipoyllysine-residue acetyltransferase] S-acetyldihydrolipoyllysine + Thiamin diphosphate (R03270, EC 1.2.4.1). Catalysed by pyruvate dehydrogenase E1 component subunit beta: MPER_10134.
* [Dihydrolipoyllysine-residue acetyltransferase] S-acetyldihydrolipoyllysine => Acetyl-CoA + Enzyme N6-(dihydrolipoyl)lysine. Acetyl-CoA + Enzyme N6-(dihydrolipoyl)lysine <=> CoA + [Dihydrolipoyllysine-residue acetyltransferase] S-acetyldihydrolipoyllysine (R02569, EC 2.3.1.12). Catalysed by pyruvate dehydrogenase E2 component (dihydrolipoyllysine-residue acetyltransferase): MPER_12660.
* Enzyme N6-(dihydrolipoyl)lysine <=> Enzyme N6-(lipoyl)lysine. Enzyme N6-(dihydrolipoyl)lysine + NAD+ <=> Enzyme N6-(lipoyl)lysine + NADH + H+ (R07618, EC 1.8.1.4). Catalysed by dihydrolipoyl dehydrogenase: MPER_13026.
* Links Enzyme N6-(dihydrolipoyl)lysine + 2-Methylpropanoyl-CoA and [Dihydrolipoyllysine-residue (2-methylpropanoyl)transferase] S-(2-methylpropanoyl)dihydrolipoyllysine. 2-Methylpropanoyl-CoA + Enzyme N6-(dihydrolipoyl)lysine <=> CoA + [Dihydrolipoyllysine-residue (2-methylpropanoyl)transferase] S-(2-methylpropanoyl)dihydrolipoyllysine (R02662, EC 2.3.1.168). Catalysed by 2-oxoisovalerate dehydrogenase E2 component (dihydrolipoyl transacylase): MPER_12517.
* Links Enzyme N6-(dihydrolipoyl)lysine + (S)-2-Methylbutanoyl-CoA and [Dihydrolipoyllysine-residue (2-methylpropanoyl)transferase] S-(2-methylbutanoyl)dihydrolipoyllysine. (S)-2-Methylbutanoyl-CoA + Enzyme N6-(dihydrolipoyl)lysine <=> CoA + [Dihydrolipoyllysine-residue (2-methylpropanoyl)transferase] S-(2-methylbutanoyl)dihydrolipoyllysine (R03174, EC 2.3.1.168). Catalysed by 2-oxoisovalerate dehydrogenase E2 component (dihydrolipoyl transacylase): MPER_12517.
* Links Enzyme N6-(dihydrolipoyl)lysine + 3-Methylbutanoyl-CoA and [Dihydrolipoyllysine-residue (2-methylpropanoyl)transferase] S-(3-methylbutanoyl)dihydrolipoyllysine. 3-Methylbutanoyl-CoA + Enzyme N6-(dihydrolipoyl)lysine <=> CoA + [Dihydrolipoyllysine-residue (2-methylpropanoyl)transferase] S-(3-methylbutanoyl)dihydrolipoyllysine (R04097, EC 2.3.1.168). Catalysed by 2-oxoisovalerate dehydrogenase E2 component (dihydrolipoyl transacylase): MPER_12517.
* Links Thiamin diphosphate + 3-Methyl-2-oxobutanoic acid and 2-Methyl-1-hydroxypropyl-ThPP. 3-Methyl-2-oxobutanoic acid + Thiamin diphosphate <=> 2-Methyl-1-hydroxypropyl-ThPP + CO2 (R07599, EC 1.2.4.4). Catalysed by 2-oxoisovalerate dehydrogenase E1 component subunit beta: MPER_02934.
* Links 2-Methyl-1-hydroxypropyl-ThPP + Enzyme N6-(lipoyl)lysine and Thiamin diphosphate + [Dihydrolipoyllysine-residue (2-methylpropanoyl)transferase] S-(2-methylpropanoyl)dihydrolipoyllysine. 2-Methyl-1-hydroxypropyl-ThPP + Enzyme N6-(lipoyl)lysine <=> [Dihydrolipoyllysine-residue (2-methylpropanoyl)transferase] S-(2-methylpropanoyl)dihydrolipoyllysine + Thiamin diphosphate (R07600, EC 1.2.4.4). Catalysed by 2-oxoisovalerate dehydrogenase E1 component subunit beta: MPER_02934.
* Links Thiamin diphosphate + 4-Methyl-2-oxopentanoate and 3-Methyl-1-hydroxybutyl-ThPP. 4-Methyl-2-oxopentanoate + Thiamin diphosphate <=> 3-Methyl-1-hydroxybutyl-ThPP + CO2 (R07601, EC 1.2.4.4). Catalysed by 2-oxoisovalerate dehydrogenase E1 component subunit beta: MPER_02934.
* Links 3-Methyl-1-hydroxybutyl-ThPP + Enzyme N6-(lipoyl)lysine and Thiamin diphosphate + [Dihydrolipoyllysine-residue (2-methylpropanoyl)transferase] S-(3-methylbutanoyl)dihydrolipoyllysine. 3-Methyl-1-hydroxybutyl-ThPP + Enzyme N6-(lipoyl)lysine <=> [Dihydrolipoyllysine-residue (2-methylpropanoyl)transferase] S-(3-methylbutanoyl)dihydrolipoyllysine + Thiamin diphosphate (R07602, EC 1.2.4.4). Catalysed by 2-oxoisovalerate dehydrogenase E1 component subunit beta: MPER_02934.
* Links Thiamin diphosphate + (S)-3-Methyl-2-oxopentanoic acid and 2-Methyl-1-hydroxybutyl-ThPP. (S)-3-Methyl-2-oxopentanoic acid + Thiamin diphosphate <=> 2-Methyl-1-hydroxybutyl-ThPP + CO2 (R07603, EC 1.2.4.4). Catalysed by 2-oxoisovalerate dehydrogenase E1 component subunit beta: MPER_02934.
* Links 2-Methyl-1-hydroxybutyl-ThPP + Enzyme N6-(lipoyl)lysine and Thiamin diphosphate + [Dihydrolipoyllysine-residue (2-methylpropanoyl)transferase] S-(2-methylbutanoyl)dihydrolipoyllysine. 2-Methyl-1-hydroxybutyl-ThPP + Enzyme N6-(lipoyl)lysine <=> [Dihydrolipoyllysine-residue (2-methylpropanoyl)transferase] S-(2-methylbutanoyl)dihydrolipoyllysine + Thiamin diphosphate (R07604, EC 1.2.4.4). Catalysed by 2-oxoisovalerate dehydrogenase E1 component subunit beta: MPER_02934.
* [Dihydrolipoyllysine-residue succinyltransferase] S-glutaryldihydrolipoyllysine => Enzyme N6-(dihydrolipoyl)lysine + Glutaryl-CoA. Glutaryl-CoA + Enzyme N6-(dihydrolipoyl)lysine <=> CoA + [Dihydrolipoyllysine-residue succinyltransferase] S-glutaryldihydrolipoyllysine (R02571, EC 2.3.1.61). Catalysed by 2-oxoglutarate dehydrogenase E2 component (dihydrolipoamide succinyltransferase): MPER_03109.
* [Dihydrolipoyllysine-residue succinyltransferase] S-succinyldihydrolipoyllysine => Succinyl-CoA + Enzyme N6-(dihydrolipoyl)lysine. Succinyl-CoA + Enzyme N6-(dihydrolipoyl)lysine <=> CoA + [Dihydrolipoyllysine-residue succinyltransferase] S-succinyldihydrolipoyllysine (R02570, EC 2.3.1.61). Catalysed by 2-oxoglutarate dehydrogenase E2 component (dihydrolipoamide succinyltransferase): MPER_03109.

Name of this pathway: Lipoic acid metabolism - Moniliophthora perniciosa
KEGG pathway mpr00785
Class: Metabolism > Metabolism of cofactors and vitamins

Modules complete in this genome
* Glycine cleavage system (M00621)
